Pathway: Peroxisome - Arcanobacterium pinnipediorum
KEGG pathway apii04146
Organism: Arcanobacterium pinnipediorum (Prokaryotes > Bacteria > Actinomycetota > Arcanobacterium)
Projected from a reference pathway through KEGG orthologs, so not all of it need apply to this organism.
Class: Cellular Processes > Transport and catabolism

Genes
* NG665_02720: AMP-dependent synthetase/ligase [K01897; EC 6.2.1.3]
* NG665_03310: AMP-binding protein [K01897; EC 6.2.1.3]
* nudC (NG665_01835): NAD(+) diphosphatase [K03426; EC 3.6.1.22]
* NG665_07135: NADP-dependent isocitrate dehydrogenase [K00031; EC 1.1.1.42]
* NG665_06330: catalase [K03781; EC 1.11.1.6]
* NG665_03780: superoxide dismutase [K04564; EC 1.15.1.1]
